# RNA biosynthesis > transcriptional regulation > B3  transcription factor superfamily > transcription factor (LAV-VAL)

Organism: Acer truncatum
Source: MapMan bin assignment (PLAZA 5.0)

Genes assigned to this bin (3):
- Atru.chr8.120
- Atru.chr10.1999
- Atru.chr10.2294

Identifier: 15.5.5.4
Parent bin: RNA biosynthesis > transcriptional regulation > B3  transcription factor superfamily
